EMBL GEMs Desulfovibrio brasiliensis JCM 12178: Reactions with no subsystem
Organism: Desulfovibrio brasiliensis JCM 12178
14 reactions and 11 genes.

1. Alcohol dehydrogenase (propanol), EC 1.1.1.202
   NAD+ + 1-Propanol ⇌ H+ + NADH + Propanal  (cytosol)
   Genes: WP_054651569.1

2. Alcohol dehydrogenase (butanol) NADP depnedent, EC 1.1.1, 1.1.1.-, 1.1.1.1
   NADP+ + Butanol → Butanal + H+ + NADPH  (cytosol)

3. Cysteine transaminase irreversible, EC 2.6.1.3
   L-Glutamate + Mercaptopyruvate → 2-Oxoglutarate + L-Cysteine  (cytosol)

4. SCYSSL
   2 Reduced glutathione + S-Sulfo-L-cysteine ⇌ L-Cysteine + Oxidized glutathione + H+ + Sulfite  (cytosol)

5. Biomass reaction
   0.000215957 10-Formyltetrahydrofolate + 0.497466 L-Alanine + 0.000215957 S-Adenosyl-L-methionine + 0.286451 L-Arginine + 0.233442 L-Asparagine + 0.233442 L-Aspartate + 52.4155 ATP + 0.00504062 Calcium + 0.00504062 Chloride + 0.000557809 CoA + 9.68419e-05 Co2+ + 0.129292 CTP + 0.000686609 Cu2+ + 0.0886878 L-Cysteine + 0.0253397 DATP + 0.0261638 DCTP + 0.0261638 DGTP + 0.0253397 DTTP + 0.000215957 FAD + 0.00650293 Fe2+ + 0.00756142 Fe3+ + 0.254849 L-Glutamine + 0.254849 L-Glutamate + 0.59329 Glycine + 0.208303 GTP + 47.0666 H2O + 0.0917461 L-Histidine + 0.281354 L-Isoleucine + 0.189029 Potassium + 0.436303 L-Leucine + 0.332324 L-Lysine + 0.148832 L-Methionine + 0.00840103 Magnesium + 0.000215957 5,10-Methylenetetrahydrofolate + 0.000669178 Mn2+ + 9.68419e-05 Menaquinol 8 + 0.00177318 NAD+ + 0.000432883 NADP+ + 0.179414 L-Phenylalanine + 0.214074 L-Proline + 0.000215957 Pyridoxal 5'-phosphate + 0.000215957 Riboflavin + 0.208977 L-Serine + 0.004201 Sulfate + 0.000215957 5,6,7,8-Tetrahydrofolate + 0.000215957 Thiamine diphosphate + 0.245675 L-Threonine + 0.0550478 L-Tryptophan + 0.133541 L-Tyrosine + 0.0968419 Undecaprenyl-diphospho-N-acetylmuramoyl-(N-acetylglucosamine)-L-ala-D-glu-meso-2,6-diaminopimeloyl-D-ala-D-ala + 0.139553 UTP + 0.409798 L-Valine + 0.000330231 Zinc → 52.2462 ADP + 52.2462 H+ + 52.242 Phosphate + 0.749462 Diphosphate  (cytosol)

6. Carboxylic acid dissociation
   H+ + Bicarbonate ⇌ Carbonic acid  (cytosol)

7. IMP cyclohydrolase, EC 3.5.4.10
   5-Formamido-1-(5-phospho-D-ribosyl)imidazole-4-carboxamide → H2O + IMP  (cytosol)
   Genes: WP_054651656.1

8. Acetohydroxy acid isomeroreductase, EC 1.1.1.86
   (S)-2-Acetolactate + H+ + NADPH → (R)-2,3-Dihydroxy-3-methylbutanoate + NADP+  (cytosol)
   Genes: WP_054647992.1

9. Phosphoglycerate kinase
   3-Phospho-D-glyceroyl phosphate + ADP ⇌ 3-Phospho-D-glycerate + ATP  (cytosol)
   Genes: WP_054648077.1

10. Phosphoglycerate mutase, EC 5.4.2.12
   3-Phospho-D-glycerate ⇌ D-Glycerate 2-phosphate  (cytosol)
   Genes: WP_054651176.1

11. Acetaldehyde:ferredoxin oxidoreductase
   Acetaldehyde + H2O + Ferredoxin (oxidized form 4:2) → Acetate + 3 H+ + Ferredoxin (reduced form 4:2)  (cytosol)
   Genes: WP_054652608.1

12. Ferredoxin : nadp reductase
   H+ + NADH + 2 NADP+ + Ferredoxin (reduced form 4:2) → NAD+ + 2 NADPH + Ferredoxin (oxidized form 4:2)  (cytosol)
   Genes: WP_054653063.1

13. Pyruvate synthase
   CoA + Pyruvate + Ferredoxin (oxidized form 4:2) ⇌ Acetyl-CoA + CO2 + H+ + Ferredoxin (reduced form 4:2)  (cytosol)
   Genes: WP_054653169.1

14. Nitrogenase
   16 ATP + 16 H2O + 4 Ferredoxin (reduced form 4:2) + Nitrogen → 16 ADP + 6 H+ + H2 + 2 Ammonium + 16 Phosphate + 4 Ferredoxin (oxidized form 4:2)  (cytosol)
   Genes: WP_054649226.1 and WP_054649228.1 and WP_054649579.1

Genes: WP_054651569.1, WP_054652608.1, WP_054653063.1, WP_054651656.1, WP_054647992.1, WP_054649226.1, WP_054649228.1, WP_054649579.1, WP_054648077.1, WP_054651176.1, WP_054653169.1